Organism: Hymenobacter elongatus. Proteins placed by automatic annotation (unreviewed entries).

Other members. Genes: E5J99_01405 (A0A4Z0PQJ6)

Pathway: UMP biosynthesis via salvage pathway (pyrimidine metabolism) in Hymenobacter elongatus.
